Organism: Setaria italica
Source: MapMan bin assignment (PLAZA 5.0)

Genes assigned to this bin (1):
- Seita.7G143400

MapMan bin: RNA biosynthesis > RNA polymerase II-dependent transcription > transcription elongation > ELONGATOR transcription elongation complex > component ELP3
Identifier: 15.3.5.2.3
Parent bin: RNA biosynthesis > RNA polymerase II-dependent transcription > transcription elongation > ELONGATOR transcription elongation complex
